EMBL GEMs Paraliobacillus ryukyuensis Marseille P3391: Pentose phosphate pathway
Organism: Paraliobacillus ryukyuensis Marseille P3391
10 reactions and 11 genes.
The model file names no subsystems; reactions are grouped by the subsystem or pathway that their identifiers have in BiGG, VMH, KEGG or MetaCyc, so a group may be only a fragment of its pathway.

1. Glucose 6-phosphate dehydrogenase, EC 1.1.1.49
   D-Glucose 6-phosphate + NADP+ ⇌ 6-phospho-D-glucono-1,5-lactone + H+ + NADPH  (cytosol)
   Genes: WP_079708784.1

2. 6-phosphogluconolactonase, EC 3.1.1.31
   6-phospho-D-glucono-1,5-lactone + H2O → 6-Phospho-D-gluconate + H+  (cytosol)
   Genes: WP_079709281.1

3. Phosphogluconate dehydrogenase, EC 1.1.1.44
   6-Phospho-D-gluconate + NADP+ → CO2 + NADPH + D-Ribulose 5-phosphate  (cytosol)
   Genes: WP_079708782.1

4. Ribulose 5-phosphate 3-epimerase, EC 5.1.3.1
   D-Ribulose 5-phosphate ⇌ D-Xylulose 5-phosphate  (cytosol)
   Genes: WP_079709405.1 or WP_079710461.1

5. Transketolase, EC 2.2.1.1
   Alpha-D-Ribose 5-phosphate + D-Xylulose 5-phosphate ⇌ Glyceraldehyde 3-phosphate + Sedoheptulose 7-phosphate  (cytosol)
   Genes: WP_079710463.1

6. Transketolase, EC 2.2.1.1
   D-Erythrose 4-phosphate + D-Xylulose 5-phosphate ⇌ D-Fructose 6-phosphate + Glyceraldehyde 3-phosphate  (cytosol)
   Genes: WP_079710463.1

7. Phosphofructokinase (s7p), EC 2.7.1.11
   ATP + Sedoheptulose 7-phosphate → ADP + H+ + Sedoheptulose 1,7-bisphosphate  (cytosol)
   Genes: WP_079708240.1

8. Sedoheptulose 1,7-bisphosphate D-glyceraldehyde-3-phosphate-lyase, EC 4.1.2.13
   Sedoheptulose 1,7-bisphosphate ⇌ Dihydroxyacetone phosphate + D-Erythrose 4-phosphate  (cytosol)
   Genes: WP_079710378.1

9. Ribose-5-phosphate isomerase, EC 5.3.1.6
   Alpha-D-Ribose 5-phosphate ⇌ D-Ribulose 5-phosphate  (cytosol)
   Genes: WP_079710460.1 or WP_079710686.1

10. Glucose 6 phosphate isomerase, EC 5.3.1.9
   D-Glucose 6-phosphate ⇌ Beta D glucose 6 phosphate  (cytosol)
   Genes: WP_079710948.1

Genes: WP_079710378.1, WP_079708784.1, WP_079710948.1, WP_079708782.1, WP_079708240.1, WP_079709281.1, WP_079709405.1, WP_079710461.1, WP_079710460.1, WP_079710686.1, WP_079710463.1